4 hydroxyphenylacetate catabolism in Flavobacterium xueshanense CGMCC 1 9227
Subsystem of EMBL GEMs Flavobacterium xueshanense CGMCC 1 9227, a genome-scale metabolic model of Flavobacterium xueshanense CGMCC 1 9227. It holds 6 reactions and 4 genes.
The model file names no subsystems; reactions are grouped by the subsystem or pathway that their identifiers have in BiGG, VMH, KEGG or MetaCyc, so a group may be only a fragment of its pathway.

1. 5 carboxymethyl 2 hydroxymuconate delta isomerase (CMHMI), EC 5.3.3.10
   5-Carboxymethyl-2-hydroxymuconate -> 5-Carboxy-2-oxohept-3-enedioate  (cytosol)
   Genes: WP_091207897.1

2. 5 carboxy 2 oxohept 3 enedioate decarboxylation (OPTCCL)
   H+ + 5-Carboxy-2-oxohept-3-enedioate -> CO2 + 2-Hydroxyhepta-2-4-dienedioate  (cytosol)
   Genes: WP_091205221.1

3. 2hh24dd hydratase (2HH24DDH)
   H2O + 2-Hydroxyhepta-2-4-dienedioate -> 4-Hydroxy-2-ketopimelate  (cytosol)

4. 4h2kpi Lyase (4H2KPILY), EC 4.1.2.52
   4-Hydroxy-2-ketopimelate -> Pyruvate + Succinic semialdehyde  (cytosol)

5. 4 hydroxyphenylacetate 3 monooxygenase nadh (HPA3MO), EC 1.14.14.9
   H+ + NADH + O2 + 4-Hydroxyphenylacetate -> H2O + NAD+ + 3-4-Dihydroxyphenylacetate  (cytosol)
   Genes: WP_091203003.1

6. 3 4 dihydroxyphenylacetate 2 3 dioxygenase (DHPDO), EC 1.13.11.15
   O2 + 3-4-Dihydroxyphenylacetate -> H+ + 2-Hydroxy-5-carboxymethylmuconate-Semialdehyde  (cytosol)
   Genes: WP_091204801.1